RNA polymerase in Cysteiniphilum QT6929

Genome GCF_030035755.1 (Gammaproteobacteria); 5 of 16 orthologous groups present.

- RpoA, DNA-directed RNA polymerase, alpha subunit/40 kD subunit (COG0202): NYP54_RS02975 (WP_151193227.1, 317 aa), NYP54_RS05915 (WP_117001390.1, 324 aa)
- RpoB, DNA-directed RNA polymerase, beta subunit/140 kD subunit (COG0085): NYP54_RS05780 (WP_283155737.1, 1363 aa)
- RpoC, DNA-directed RNA polymerase, beta' subunit/160 kD subunit (COG0086): NYP54_RS05775 (WP_283157522.1, 1423 aa)
- RpoD, DNA-directed RNA polymerase, sigma subunit (sigma70/sigma32) (COG0568): NYP54_RS05850 (WP_283155742.1, 344 aa), NYP54_RS07800 (WP_117002906.1, 637 aa), NYP54_RS09505 (WP_117002365.1, 291 aa)
- RpoZ, DNA-directed RNA polymerase, subunit K/omega (COG1758): NYP54_RS04660 (WP_117002188.1, 70 aa)
Not found in this genome: RpoE (COG1595), RpoE (COG3343), RpoEps (COG5503), RpoF (COG1460), RpoN (COG1508), FliA (COG1191), RPB5 (COG2012), RPB7 (COG1095), RPB9 (COG1594), RPB11 (COG1761), RPC10 (COG1996)
